Pathway: Galactose metabolism - Blastomonas fulva
KEGG pathway bfw00052
Organism: Blastomonas fulva (Prokaryotes > Bacteria > Alphaproteobacteria > Blastomonas)
The steps and any description are KEGG's general ones. This genome's genes are matched to them by orthology.
Class: Metabolism > Carbohydrate metabolism

[Galactose degradation, Leloir pathway, galactose => alpha-D-glucose-1P (module M00632, complete in this genome)]
Step 1: D-Galactose <=> alpha-D-Galactose (R10619, EC 5.1.3.3). Catalysed by aldose 1-epimerase: B5J99_16145.
Step 2: alpha-D-Galactose => alpha-D-Galactose 1-phosphate. ATP + alpha-D-Galactose <=> ADP + alpha-D-Galactose 1-phosphate (R01092, EC 2.7.1.6). Catalysed by galactokinase: B5J99_05400.
Step 3: alpha-D-Galactose 1-phosphate + UDP-glucose <=> UDP-alpha-D-galactose + D-Glucose 1-phosphate. UDP-glucose + alpha-D-Galactose 1-phosphate <=> D-Glucose 1-phosphate + UDP-alpha-D-galactose (R00955, EC 2.7.7.12). Catalysed by UDPglucose--hexose-1-phosphate uridylyltransferase: B5J99_05405.
Step 4: UDP-alpha-D-galactose <=> UDP-glucose. UDP-glucose <=> UDP-alpha-D-galactose (R00291, EC 5.1.3.2). Catalysed by UDP-glucose 4-epimerase: B5J99_06325.

[Further reactions]
* UDP-alpha-D-galactose <=> UDP-alpha-D-galactofuranose (R00505, EC 5.4.99.9). Catalysed by UDP-galactopyranose mutase: B5J99_05435.
* alpha-D-Glucose <=> alpha-D-Glucose 6-phosphate. ATP + alpha-D-Glucose <=> ADP + alpha-D-Glucose 6-phosphate (R01786, EC 2.7.1.2). Catalysed by glucokinase: B5J99_01985.
* Galactan => D-Galactose. Galactan + H2O <=> D-Galactose + Galactan (R01105, EC 3.2.1.23). Catalysed by beta-galactosidase: B5J99_05350.
* alpha-D-Galactosyl-(1->3)-1D-myo-inositol <=> D-Galactose + myo-Inositol. alpha-D-Galactosyl-(1->3)-1D-myo-inositol + H2O <=> myo-Inositol + D-Galactose (R01194, EC 3.2.1.22). Catalysed by alpha-galactosidase: B5J99_05415.
* Raffinose => Sucrose. Raffinose + H2O <=> D-Galactose + Sucrose (R01103, EC 3.2.1.22). Catalysed by alpha-galactosidase: B5J99_05415.
* Melibiose => D-Galactose + D-Glucose. Melibiose + H2O <=> D-Galactose + D-Glucose (R01101, EC 3.2.1.22). Catalysed by alpha-galactosidase: B5J99_05415.
* Stachyose => D-Galactose + Raffinose. Stachyose + H2O <=> Raffinose + D-Galactose (R03634, EC 3.2.1.22). Catalysed by alpha-galactosidase: B5J99_05415.
* D-Gal alpha 1->6D-Gal alpha 1->6D-Glucose => Melibiose + D-Galactose. D-Gal alpha 1->6D-Gal alpha 1->6D-Glucose + H2O <=> D-Galactose + Melibiose (R05549, EC 3.2.1.22). Catalysed by alpha-galactosidase: B5J99_05415.
* D-Glucose 1-phosphate <=> UDP-glucose. UTP + D-Glucose 1-phosphate <=> Diphosphate + UDP-glucose (R00289, EC 2.7.7.9). Catalysed by UTP--glucose-1-phosphate uridylyltransferase: B5J99_04755.
* 3-beta-D-Galactosyl-sn-glycerol <=> Glycerol + D-Galactose. 3-beta-D-Galactosyl-sn-glycerol + H2O <=> D-Galactose + Glycerol (R01104, EC 3.2.1.22). Catalysed by alpha-galactosidase: B5J99_05415.
* Epimelibiose <=> D-Mannose + D-Galactose. Epimelibiose + H2O <=> D-Mannose + D-Galactose (R01329, EC 3.2.1.22). Catalysed by alpha-galactosidase: B5J99_05415.
* Melibiitol <=> D-Sorbitol + D-Galactose. Melibiitol + H2O <=> D-Sorbitol + D-Galactose (R02926, EC 3.2.1.22). Catalysed by alpha-galactosidase: B5J99_05415.

[Modules complete in this genome]
* Galactose degradation, Leloir pathway, galactose => alpha-D-glucose-1P (M00632)
* UDP-Gal biosynthesis, Gal => UDP-Gal (M00554)
* UDP-Galf biosynthesis, UDP-Glc => UDP-Galf (M01004)
